Pentose phosphate pathway in Egicoccus halophilus

Class: Carbohydrate degradation. Proteins placed by automatic annotation (unreviewed entries).

Sub-pathway: D-ribose 5-phosphate from D-ribulose 5-phosphate (non-oxidative stage)
Step 1 of 1: ribose-5-phosphate isomerase (EC 5.3.1.6). Genes: rpiA (GCM10011354_02720, A0A8J3EWA0)
  aldehydo-D-ribose 5-phosphate = D-ribulose 5-phosphate [RHEA:14657]

Sub-pathway: D-glyceraldehyde 3-phosphate and beta-D-fructose 6-phosphate from D-ribose 5-phosphate and D-xylulose 5-phosphate (non-oxidative stage)
Step 2 of 3: transaldolase (EC 2.2.1.2). Genes: tal (GCM10011354_06780, A0A8J3ESQ9)
  D-sedoheptulose 7-phosphate + D-glyceraldehyde 3-phosphate = D-erythrose 4-phosphate + beta-D-fructose 6-phosphate [RHEA:17053]

Sub-pathway: D-ribulose 5-phosphate from D-glucose 6-phosphate (oxidative stage)
Step 1 of 3: glucose-6-phosphate dehydrogenase (NADP(+)) (EC 1.1.1.49); glucose-6-phosphate dehydrogenase [NAD(P)(+)] (EC 1.1.1.363). Genes: zwf (GCM10011354_32790, A0A8J3AAK1), zwf (GCM10011354_29830, A0A8J3AG51)
  D-glucose 6-phosphate + NADP(+) = 6-phospho-D-glucono-1,5-lactone + NADPH + H(+) [RHEA:15841]
Step 2 of 3: 6-phosphogluconolactonase (EC 3.1.1.31). Genes: pgl (GCM10011354_29820, A0A8J3EVP8)
  6-phospho-D-glucono-1,5-lactone + H2O = 6-phospho-D-gluconate + H(+) [RHEA:12556]
